Phenylalanine metabolism in Carnobacterium maltaricum ATCC 35586
Subsystem of AGORA2 Carnobacterium maltaricum ATCC 35586, a genome-scale metabolic model of Carnobacterium maltaricum ATCC 35586, version 2.01. It holds 8 reactions and 9 genes.
Reactions are grouped by the subsystem they have in other AGORA2 strains.

- D-Erythrose 4-phosphate + Water + Phosphoenolpyruvate -> 2-Dehydro-3-deoxy-D-arabino-heptonate 7-phosphate + hydrogenphosphate in the cytoplasm. 3-deoxy-D-arabino-heptulosonate 7-phosphate synthetase (EC 4.1.2.15), encoded by KQG_RS0113120 and unknown genes. MetaNetX MNXR1486.
- 2-Dehydro-3-deoxy-D-arabino-heptonate 7-phosphate -> 3-Dehydroquinate + hydrogenphosphate in the cytoplasm. 3-dehydroquinate synthase (EC 4.2.3.4), encoded by KQG_RS0113125. MetaNetX MNXR1594.
- 3-Dehydroquinate -> 3-Dehydroshikimate + Water in the cytoplasm. 3-dehydroquinate dehydratase, irreversible (EC 4.2.1.10), encoded by KQG_RS0105590. MetaNetX MNXR55233.
- 3-Dehydroshikimate + proton + Nicotinamide adenine dinucleotide phosphate - reduced <-> Nicotinamide adenine dinucleotide phosphate + Shikimate in the cytoplasm. shikimate dehydrogenase (EC 1.1.1.25), encoded by KQG_RS0113115 or KQG_RS0105580. MetaNetX MNXR55917.
- ATP + Shikimate -> ADP + proton + Shikimate 5-phosphate in the cytoplasm. shikimate kinase (EC 2.7.1.71), encoded by KQG_RS0113145. MetaNetX MNXR4842.
- Phosphoenolpyruvate + Shikimate 5-phosphate <-> 5-O-(1-Carboxyvinyl)-3-phosphoshikimate + hydrogenphosphate in the cytoplasm. 3-phosphoshikimate 1-carboxyvinyltransferase (EC 2.5.1.19), encoded by KQG_RS0113140. MetaNetX MNXR4464.
- 5-O-(1-Carboxyvinyl)-3-phosphoshikimate -> chorismate + hydrogenphosphate in the cytoplasm. chorismate synthase (EC 4.2.3.5), encoded by KQG_RS0113130. MetaNetX MNXR1160.
- proton + Prephenate -> Carbon dioxide + Water + keto-phenylpyruvate in the cytoplasm. prephenate dehydratase (EC 4.2.1.51), encoded by KQG_RS0113150. MetaNetX MNXR4404.